Gut microbiome atlas model msp_0404: Chloroalkane and chloroalkene degradation
Organism: unclassified Clostridiales 5 (metagenomic species pangenome msp_0404)
6 reactions.
The model file names no subsystems; reactions are grouped by the subsystem or pathway that their identifiers have in BiGG, VMH, KEGG or MetaCyc, so a group may be only a fragment of its pathway.

- H2O + NAD + 2-Chloroethanal → NADH + 2 H+ + Chloroacetic acid in the cytosol. Chloroacetaldehyde:NAD+ oxidoreductase (EC 1.2.1.3), no gene assigned.
- H2O + ATP + H+ + Ethyne + Reducedferredoxin ⇌ ADP + Phosphate + Ethylene + Oxidizedferredoxin in the cytosol. rxn06926 (EC 1.18.6.1), no gene assigned.
- NAD + trans-3-Chloro-2-propene-1-ol ⇌ NADH + H+ + 3-Chloroallyl aldehyde in the cytosol. trans-3-Chloro-2-propene-1-ol:NAD+ oxidoreductase (EC 1.1.1.1), no gene assigned.
- H2O + 3-Chloroallyl aldehyde → 3 H+ + trans-3-Chloroacrylic acid in the cytosol. rxn03552 (EC 1.2.1.3), no gene assigned.
- NAD + cis-3-Chloro-2-propene-1-ol ⇌ NADH + H+ + cis-3-Chloroallyl aldehyde in the cytosol. cis-3-Chloro-2-propene-1-ol:NAD+ oxidoreductase (EC 1.1.1.1), no gene assigned.
- H2O + cis-3-Chloroallyl aldehyde → 3 H+ + cis-3-Chloroacrylic acid in the cytosol. rxn06890 (EC 1.2.1.3), no gene assigned.